Organism: Mus musculus (translated from human by orthology)
Evidence: text mining, prediction, high-throughput screens or automatic expansion of pathway diagrams; not curated as such by hand

Text-mined or predicted regulation:
Ahr induces transcription of [this gene product] [ExTRI; PMID 18524851]
Esr1 (Estrogen receptor) induces transcription of [this gene product] [ExTRI; PMID 20920219]
Plagl1 induces transcription of [this gene product] [ExTRI; PMID 11896574]
Transcription factors without a cited paper, each regulates transcription of [this gene product]: Ctcf, Egr1, Ets1, Fos, Foxa1, Foxp1, Stat1, Tfap2c [PAZAR, DoRothEA confidence D]

Target: Apaf1
Identifier: O88879
Protein name: Apoptotic protease-activating factor 1